Multi-process regulation > Programmed Cell Death (PCD) system > vacuole-mediated cell death > metacaspase-like regulator (MCP2)
Solanum lycopersicum, MapMan bin assignment (MapMan store resource 539)

Identifier: 27.2.11.3
Parent bin: Multi-process regulation > Programmed Cell Death (PCD) system > vacuole-mediated cell death

Genes assigned to this bin (2):
- MCA1 (metacaspase 1)
- LOC101258317 (metacaspase-9)
